Pathway: Ether lipid metabolism - Acidovorax carolinensis NA2
KEGG pathway acid00565
Organism: Acidovorax carolinensis NA2 (Prokaryotes > Bacteria > Betaproteobacteria > Acidovorax)
Genes are placed on KEGG's reference pathway by orthology. The organism may not use every step.
Class: Metabolism > Lipid metabolism

## Reactions
  O-1-Alk-1-enyl-2-acyl-sn-glycero-3-phosphoethanolamine => 1-(1-Alkenyl)-sn-glycero-3-phosphoethanolamine. O-1-Alk-1-enyl-2-acyl-sn-glycero-3-phosphoethanolamine + H2O <=> 1-(1-Alkenyl)-sn-glycero-3-phosphoethanolamine + Carboxylate (R07379, EC 3.1.1.4). Catalysed by phospholipase A1/A2: CBP33_16490.
  O-1-Alk-1-enyl-2-acyl-sn-glycero-3-phosphoethanolamine => 1-Alkenyl-2-acylglycerol. O-1-Alk-1-enyl-2-acyl-sn-glycero-3-phosphoethanolamine + H2O <=> 1-Alkenyl-2-acylglycerol + Ethanolamine phosphate (R07381, EC 3.1.4.3). Catalysed by phospholipase C: CBP33_09925.
  1-Radyl-2-acyl-sn-glycero-3-phosphocholine => 1-Organyl-2-lyso-sn-glycero-3-phosphocholine. 1-Radyl-2-acyl-sn-glycero-3-phosphocholine + H2O <=> 1-Organyl-2-lyso-sn-glycero-3-phosphocholine + Carboxylate (R07387, EC 3.1.1.4). Catalysed by phospholipase A1/A2: CBP33_16490.
